A KEGG organism pathway
Organism: Shewanella chilikensis (Prokaryotes > Bacteria > other Gammaproteobacteria > Shewanella)
Derived from the reference map by orthology, which does not show that the pathway is active here.

## Genes
fliE (GII14_07540): flagellar hook-basal body complex protein FliE [K02408]
fliF (GII14_07545): flagellar basal body M-ring protein FliF [K02409]
fliG (GII14_07550): flagellar motor switch protein FliG [K02410]
fliH (GII14_07555): flagellar assembly protein FliH [K02411]
fliI (GII14_07560): flagellar protein export ATPase FliI [K02412; EC 7.4.2.8]
fliJ (GII14_07565): flagellar export protein FliJ [K02413]
GII14_07570: hypothetical protein [K02414]
fliL (GII14_07575): flagellar basal body-associated protein FliL [K02415]
fliL (GII14_21465): flagellar basal body-associated protein FliL [K02415]
fliM (GII14_07580): flagellar motor switch protein FliM [K02416]
fliN (GII14_07585): flagellar motor switch protein FliN [K02417]
fliO (GII14_07590): flagellar biosynthetic protein FliO [K02418]
fliP (GII14_07595): flagellar type III secretion system pore protein FliP [K02419]
fliQ (GII14_07600): flagellar biosynthesis protein FliQ [K02420]
fliR (GII14_07605): flagellar type III secretion system protein FliR [K02421]
flhA (GII14_07615): flagellar biosynthesis protein FlhA [K02400]
flhB (GII14_07610): flagellar biosynthesis protein FlhB [K02401]
flgA (GII14_07420): flagellar basal body P-ring formation protein FlgA [K02386]
flgB (GII14_07435): flagellar basal body rod protein FlgB [K02387]
flgC (GII14_07440): flagellar basal body rod protein FlgC [K02388]
GII14_07445: flagellar biosynthesis protein FlgD [K02389]
flgE (GII14_07450): flagellar hook protein FlgE [K02390]
flgF (GII14_07455): flagellar basal-body rod protein FlgF [K02391]
flgG (GII14_07460): flagellar basal-body rod protein FlgG [K02392]
flgH (GII14_07465): flagellar basal body L-ring protein FlgH [K02393]
flgI (GII14_07470): flagellar basal body P-ring protein FlgI [K02394]
flgJ (GII14_07475): flagellar assembly peptidoglycan hydrolase FlgJ [K02395]
flgK (GII14_07480): flagellar hook-associated protein FlgK [K02396]
flgL (GII14_07485): flagellar hook-associated protein FlgL [K02397]
GII14_07405: flagellar biosynthesis protein FlgP [K09860]
GII14_03230: flagellar protein MotX [K21217]
GII14_13885: OmpA family protein [K21218]
GII14_07490: flagellin [K02406]
GII14_07495: flagellin [K02406]
GII14_07500: flagellin [K02406]
fliD (GII14_07510): flagellar filament capping protein FliD [K02407]
fliS (GII14_07520): flagellar export chaperone FliS [K02422]
pomA (GII14_15320): flagellar motor protein PomA [K02556]
GII14_15315: OmpA family protein [K02557]
flgM (GII14_07415): flagellar biosynthesis anti-sigma factor FlgM [K02398]
GII14_07410: flagellar protein FlgN [K02399]
rpoD (GII14_16275): RNA polymerase sigma factor RpoD [K03086]
GII14_07525: AAA domain-containing protein [K10941]
GII14_06170: transcriptional regulator [K02403]
GII14_06165: transcriptional regulator [K02402]
GII14_02595: RNA polymerase factor sigma-54 [K03092]
GII14_07535: response regulator [K10943]
GII14_07630: FliA/WhiG family RNA polymerase sigma factor [K02405]

Name of this pathway: Flagellar assembly - Shewanella chilikensis
KEGG pathway schk02040
Class: Cellular Processes > Cell motility
